Organism: Acinetobacter bohemicus. Proteins placed by automatic annotation (unreviewed entries).

Sub-pathway: UDP from UMP (UMPK route)
Step 1 of 1: UMP kinase (EC 2.7.4.22). Genes: pyrH (SAMN05444586_100524, A0A1I6REM9)
  UMP + ATP = UDP + ADP [RHEA:24400]

Sub-pathway: CTP from UDP
Step 2 of 2: CTP synthase (glutamine hydrolyzing) (EC 6.3.4.2). Genes: pyrG (SAMN05444586_1005114, A0A1I6RKD6)
  UTP + L-glutamine + ATP + H2O = CTP + L-glutamate + ADP + phosphate + 2 H(+) [RHEA:26426]
  UTP + NH4(+) + ATP = CTP + ADP + phosphate + 2 H(+) [RHEA:16597]
  L-glutamine + H2O = L-glutamate + NH4(+) [RHEA:15889]

Pathway: CTP biosynthesis via de novo pathway (pyrimidine metabolism) in Acinetobacter bohemicus.
